One subsystem of AGORA2 Acinetobacter johnsonii ANC 3681, a genome-scale metabolic model of Acinetobacter johnsonii ANC 3681, version 2.01: 9 reactions and 8 genes.

- Fe2+ + Protoporphyrin => 2 proton + Protoheme in the cytosol. Ferrochelatase, Cytosol, encoded by hemH. MetaNetX MNXR70157.
- Farnesyl diphosphate + Water + Protoheme => Heme O + Diphosphate in the cytosol. Heme O synthase (EC 2.5.1.-), encoded by cyoE. MetaNetX MNXR83103.
- L-Glutamate 1-semialdehyde <=> 5-Amino-4-oxopentanoate in the cytosol. glutamate-1-semialdehyde aminotransferase (EC 5.4.3.8), encoded by hemL. MetaNetX MNXR2422.
- 2 5-Amino-4-oxopentanoate => 2 Water + proton + Porphobilinogen in the cytosol. Porphobilinogen Synthase (EC 4.2.1.24), encoded by hemB. Rhea 24067; KEGG R00036; MetaNetX MNXR103095.
- Water + 4 Porphobilinogen => Hydroxymethylbilane + 4 Ammonium in the cytosol. Hydroxymethylbilane Synthase (EC 2.5.1.61, 4.3.1.8), encoded by hemC. Rhea 13188; KEGG R00084; MetaNetX MNXR100658.
- Hydroxymethylbilane => Water + Uroporphyrinogen III in the cytosol. Uroporphyrinogen-Iii Synthase (EC 4.2.1.75), encoded by F946_RS02580. KEGG R03165; MetaNetX MNXR105139.
- 4 proton + Uroporphyrinogen III => 4 Carbon dioxide + Coproporphyrinogen III in the cytosol. Uroporphyrinogen Decarboxylase (Uroporphyrinogen Iii) (EC 4.1.1.37), encoded by hemE. KEGG R03197; MetaNetX MNXR105140.
- Coproporphyrinogen III + 2 proton + O2 => 2 Carbon dioxide + 2 Water + Protoporphyrinogen IX in the cytosol. Coproporphyrinogen Oxidase (O2 Required) (EC 1.3.3.3), encoded by hemF. Rhea 18260; KEGG R03220; MetaNetX MNXR96880.
- UroporphyrinogenI + 4 proton => 4 Carbon dioxide + Coproporphyrinogen I in the cytosol. uroporphyrinogen decarboxylase (uroporphyrinogen I) (EC 4.1.1.37), encoded by hemE. MetaNetX MNXR5289.

Subsystem: Heme synthesis